Organism: Mariniphaga anaerophila. Proteins placed by automatic annotation (unreviewed entries).

Sub-pathway: lipid IV(A) from (3R)-3-hydroxytetradecanoyl-[acyl-carrier-protein] and UDP-N-acetyl-alpha-D-glucosamine
Step 2 of 6: UDP-3-O-acyl-N-acetylglucosamine deacetylase (EC 3.5.1.108); 3-hydroxyacyl-[acyl-carrier-protein] dehydratase (EC 4.2.1.59). Genes: lpxC (SAMN05444274_103395, A0A1M4YM88)
  a UDP-3-O-[(3R)-3-hydroxyacyl]-N-acetyl-alpha-D-glucosamine + H2O = a UDP-3-O-[(3R)-3-hydroxyacyl]-alpha-D-glucosamine + acetate [RHEA:67816]
  a (3R)-hydroxyacyl-[ACP] = a (2E)-enoyl-[ACP] + H2O [RHEA:13097]
Step 6 of 6: tetraacyldisaccharide 4'-kinase (EC 2.7.1.130). Genes: lpxK (SAMN05444274_10915, A0A1M5EFZ6)
  a lipid A disaccharide + ATP = a lipid IVA + ADP + H(+) [RHEA:67840]

Pathway: lipid IV(A) biosynthesis (glycolipid biosynthesis) in Mariniphaga anaerophila.
